EMBL GEMs Pseudothermotoga lettingae TMO: Transport, Outer Membrane Porin
Organism: Pseudothermotoga lettingae TMO
22 reactions.
The model file names no subsystems; reactions are grouped by the subsystem or pathway that their identifiers have in BiGG, VMH, KEGG or MetaCyc, so a group may be only a fragment of its pathway.

- Acetoacetate [extracellular space] <-> Acetoacetate [periplasm]. Acetoacetate transport via diffusion (extracellular to periplasm), no gene assigned.
- Adenine [extracellular space] <-> Adenine [periplasm]. Adenine transport via diffusion (extracellular to periplasm), no gene assigned.
- Agmatine [extracellular space] <-> Agmatine [periplasm]. Agmatine transport via diffusion (extracellular to periplasm), no gene assigned.
- L-Arginine [extracellular space] <-> L-Arginine [periplasm]. L-arginine transport via diffusion (extracellular to periplasm), no gene assigned.
- Cadmium [extracellular space] <-> Cadmium [periplasm]. Cadmium (Cd+2) transport via diffusion (extracellular to periplasm), no gene assigned.
- Chloride [extracellular space] <-> Chloride [periplasm]. Chloride (Cl-1) transport via diffusion (extracellular to periplasm), no gene assigned.
- Cu2+ [extracellular space] <-> Cu2+ [periplasm]. Copper (Cu+2) transport via diffusion (extracellular to periplasm), no gene assigned.
- L-Cysteine [extracellular space] <-> L-Cysteine [periplasm]. L-cysteine transport via diffusion (extracellular to periplasm), no gene assigned.
- Fe2+ [extracellular space] <-> Fe2+ [periplasm]. Iron (II) transport via diffusion (extracellular to periplasm), no gene assigned.
- D-Glucuronate [extracellular space] <-> D-Glucuronate [periplasm]. D-glucuronat transport via diffusion (extracellular to periplasm), no gene assigned.
- L-Glutamate [extracellular space] <-> L-Glutamate [periplasm]. L-glutamate transport via diffusion (extracellular to periplasm), no gene assigned.
- H2O [extracellular space] <-> H2O [periplasm]. H2O transport via diffusion (extracellular to periplasm), spontaneous (no gene).
- L-Histidine [extracellular space] <-> L-Histidine [periplasm]. L-histidine transport via diffusion (extracellular to periplasm), no gene assigned.
- L-Isoleucine [extracellular space] <-> L-Isoleucine [periplasm]. L-isoleucine transport via diffusion (extracellular to periplasm), no gene assigned.
- Potassium [extracellular space] <-> Potassium [periplasm]. Potassium transport via diffusion (extracellular to periplasm), no gene assigned.
- L-Leucine [extracellular space] <-> L-Leucine [periplasm]. L-leucine transport via diffusion (extracellular to periplasm), no gene assigned.
- Mn2+ [extracellular space] <-> Mn2+ [periplasm]. Manganese (Mn+2) transport via diffusion (extracellular to periplasm), no gene assigned.
- Nitrous oxide [extracellular space] <-> Nitrous oxide [periplasm]. Nitrious oxide transport via diffusion (extracellular to periplasm), no gene assigned.
- Ammonium [extracellular space] <-> Ammonium [periplasm]. Ammonia transport via diffusion (extracellular to periplasm), spontaneous (no gene).
- Phosphate [extracellular space] <-> Phosphate [periplasm]. Phosphate transport via diffusion (extracellular to periplasm), no gene assigned.
- D-Ribose [extracellular space] <-> D-Ribose [periplasm]. Ribose transport via diffusion (extracellular to periplasm), no gene assigned.
- L-Valine [extracellular space] <-> L-Valine [periplasm]. L-valine transport via diffusion (extracellular to periplasm), no gene assigned.